Organism: Qipengyuania atrilutea. Proteins placed by automatic annotation (unreviewed entries).

Sub-pathway: (S)-tetrahydrodipicolinate from L-aspartate
Step 1 of 4: aspartate kinase (EC 2.7.2.4). Genes: HUV48_09455 (A0A850HDK1)
  L-aspartate + ATP = 4-phospho-L-aspartate + ADP [RHEA:23776]
Step 2 of 4: aspartate-semialdehyde dehydrogenase (EC 1.2.1.11). Genes: asd (HUV48_03015, A0A850HA90)
  L-aspartate 4-semialdehyde + phosphate + NADP(+) = 4-phospho-L-aspartate + NADPH + H(+) [RHEA:24284]
Step 3 of 4: 4-hydroxy-tetrahydrodipicolinate synthase (EC 4.3.3.7). Genes: dapA (HUV48_03310, A0A850GZZ4)
  L-aspartate 4-semialdehyde + pyruvate = (2S,4S)-4-hydroxy-2,3,4,5-tetrahydrodipicolinate + H2O + H(+) [RHEA:34171]
Step 4 of 4: 4-hydroxy-tetrahydrodipicolinate reductase (EC 1.17.1.8). Genes: dapB (HUV48_07500, A0A850H6Q1)
  (S)-2,3,4,5-tetrahydrodipicolinate + NADP(+) + H2O = (2S,4S)-4-hydroxy-2,3,4,5-tetrahydrodipicolinate + NADPH + H(+) [RHEA:35331]
  (S)-2,3,4,5-tetrahydrodipicolinate + NAD(+) + H2O = (2S,4S)-4-hydroxy-2,3,4,5-tetrahydrodipicolinate + NADH + H(+) [RHEA:35323]

Sub-pathway: LL-2,6-diaminopimelate from (S)-tetrahydrodipicolinate (succinylase route)
Step 1 of 3: 2,3,4,5-tetrahydropyridine-2,6-dicarboxylate N-succinyltransferase (EC 2.3.1.117). Genes: dapD (HUV48_12400, A0A850H7I4)
  (S)-2,3,4,5-tetrahydrodipicolinate + succinyl-CoA + H2O = (S)-2-succinylamino-6-oxoheptanedioate + CoA [RHEA:17325]
Step 3 of 3: succinyl-diaminopimelate desuccinylase (EC 3.5.1.18). Genes: dapE (HUV48_07480, A0A850GZ18)
  N-succinyl-(2S,6S)-2,6-diaminopimelate + H2O = (2S,6S)-2,6-diaminopimelate + succinate [RHEA:22608]

Sub-pathway: DL-2,6-diaminopimelate from LL-2,6-diaminopimelate
Step 1 of 1: diaminopimelate epimerase (EC 5.1.1.7). Genes: dapF (HUV48_01080, A0A850H0Z7)
  (2S,6S)-2,6-diaminopimelate = meso-2,6-diaminopimelate [RHEA:15393]

Sub-pathway: L-lysine from DL-2,6-diaminopimelate
Step 1 of 1: diaminopimelate decarboxylase (EC 4.1.1.20). Genes: lysA (HUV48_12585, A0A850H1I7)
  meso-2,6-diaminopimelate + H(+) = L-lysine + CO2 [RHEA:15101]

Pathway: L-lysine biosynthesis via DAP pathway (amino-acid biosynthesis) in Qipengyuania atrilutea.
